AMP biosynthesis via de novo pathway in Sesamum indicum

Class: Purine metabolism. Proteins placed by automatic annotation (unreviewed entries).

Sub-pathway: AMP from IMP
Step 1 of 2: adenylosuccinate synthase (EC 6.3.4.4). Genes: LOC105159732 (A0A6I9SWQ7), LOC105162531 (A0A6I9T4X2)
  IMP + L-aspartate + GTP = N(6)-(1,2-dicarboxyethyl)-AMP + GDP + phosphate + 2 H(+) [RHEA:15753]
Step 2 of 2: adenylosuccinate lyase (EC 4.3.2.2). Genes: LOC105157395 (A0A6I9SPM0)
  N(6)-(1,2-dicarboxyethyl)-AMP = fumarate + AMP [RHEA:16853]
  (2S)-2-[5-amino-1-(5-phospho-beta-D-ribosyl)imidazole-4-carboxamido]succinate = 5-amino-1-(5-phospho-beta-D-ribosyl)imidazole-4-carboxamide + fumarate [RHEA:23920]
